UMP biosynthesis via salvage pathway in Plenodomus tracheiphilus IPT5

Class: Pyrimidine metabolism. Proteins placed by automatic annotation (unreviewed entries).

Sub-pathway: UMP from uridine
Step 1 of 1: uridine/cytidine kinase (EC 2.7.1.48). Genes: T440DRAFT_464073 (A0A6A7BJQ1)
  uridine + ATP = UMP + ADP + H(+) [RHEA:16825]
  cytidine + ATP = CMP + ADP + H(+) [RHEA:24674]
